# maker-scaffold03472-augustus-gene-0.14 targets (part 14 of 24)

Organism: Castanea mollissima
Source: PlantRegMap

Genes with the motif in their promoter, continued:
maker-scaffold00837-augustus-gene-0.50, maker-scaffold00839-augustus-gene-0.52, maker-scaffold00839-augustus-gene-0.53, maker-scaffold00841-augustus-gene-0.29, maker-scaffold00842-augustus-gene-0.24, maker-scaffold00842-snap-gene-0.26, maker-scaffold00842-snap-gene-0.27, maker-scaffold00843-snap-gene-0.52, maker-scaffold00844-augustus-gene-0.27, maker-scaffold00844-augustus-gene-0.29, maker-scaffold00844-snap-gene-0.30, maker-scaffold00844-snap-gene-0.32, maker-scaffold00845-snap-gene-0.37, maker-scaffold00847-snap-gene-0.41, maker-scaffold00847-snap-gene-0.44, maker-scaffold00847-snap-gene-0.45, maker-scaffold00848-snap-gene-0.42, maker-scaffold00849-augustus-gene-0.39, maker-scaffold00849-snap-gene-0.42, maker-scaffold00850-augustus-gene-0.44, maker-scaffold00850-snap-gene-0.50, maker-scaffold00851-snap-gene-0.49, maker-scaffold00854-augustus-gene-0.40, maker-scaffold00854-augustus-gene-0.41, maker-scaffold00854-snap-gene-0.49,
maker-scaffold00856-augustus-gene-0.31, maker-scaffold00856-augustus-gene-0.33, maker-scaffold00856-snap-gene-0.41, maker-scaffold00858-snap-gene-0.37, maker-scaffold00860-augustus-gene-0.36, maker-scaffold00861-augustus-gene-0.20, maker-scaffold00861-augustus-gene-0.23, maker-scaffold00862-augustus-gene-0.43, maker-scaffold00862-augustus-gene-0.49, maker-scaffold00864-augustus-gene-0.39, maker-scaffold00866-augustus-gene-0.35, maker-scaffold00866-augustus-gene-0.41, maker-scaffold00866-snap-gene-0.45, maker-scaffold00866-snap-gene-0.55, maker-scaffold00867-snap-gene-0.42, maker-scaffold00868-augustus-gene-0.28, maker-scaffold00868-augustus-gene-0.29, maker-scaffold00870-augustus-gene-0.30, maker-scaffold00871-augustus-gene-0.31, maker-scaffold00871-augustus-gene-0.32, maker-scaffold00871-augustus-gene-0.33, maker-scaffold00871-snap-gene-0.34, maker-scaffold00872-augustus-gene-0.32, maker-scaffold00873-snap-gene-0.35, maker-scaffold00873-snap-gene-0.36,
maker-scaffold00874-snap-gene-0.37, maker-scaffold00877-snap-gene-0.36, maker-scaffold00878-augustus-gene-0.35, maker-scaffold00878-snap-gene-0.38, maker-scaffold00879-augustus-gene-0.47, maker-scaffold00880-augustus-gene-0.39, maker-scaffold00881-augustus-gene-0.31, maker-scaffold00882-augustus-gene-0.37, maker-scaffold00882-augustus-gene-0.38, maker-scaffold00882-snap-gene-0.45, maker-scaffold00883-augustus-gene-0.26, maker-scaffold00884-augustus-gene-0.32, maker-scaffold00886-augustus-gene-0.35, maker-scaffold00887-augustus-gene-0.40, maker-scaffold00888-snap-gene-0.56, maker-scaffold00890-augustus-gene-0.32, maker-scaffold00890-augustus-gene-0.34, maker-scaffold00890-augustus-gene-0.36, maker-scaffold00892-augustus-gene-0.48, maker-scaffold00894-augustus-gene-0.32, maker-scaffold00894-snap-gene-0.38, maker-scaffold00894-snap-gene-0.39, maker-scaffold00895-augustus-gene-0.35, maker-scaffold00896-augustus-gene-0.31, maker-scaffold00896-snap-gene-0.32,
maker-scaffold00897-augustus-gene-0.31, maker-scaffold00897-augustus-gene-0.32, maker-scaffold00897-snap-gene-0.33, maker-scaffold00899-augustus-gene-0.33, maker-scaffold00899-augustus-gene-0.36, maker-scaffold00900-augustus-gene-0.39, maker-scaffold00901-augustus-gene-0.33, maker-scaffold00901-augustus-gene-0.34, maker-scaffold00902-augustus-gene-0.49, maker-scaffold00903-augustus-gene-0.33, maker-scaffold00903-snap-gene-0.36, maker-scaffold00905-snap-gene-0.49, maker-scaffold00906-augustus-gene-0.38, maker-scaffold00907-augustus-gene-0.43, maker-scaffold00907-augustus-gene-0.44, maker-scaffold00907-snap-gene-0.48, maker-scaffold00909-augustus-gene-0.37, maker-scaffold00910-snap-gene-0.48, maker-scaffold00912-snap-gene-0.53, maker-scaffold00915-augustus-gene-0.27, maker-scaffold00915-snap-gene-0.29, maker-scaffold00916-augustus-gene-0.36, maker-scaffold00916-snap-gene-0.38, maker-scaffold00917-augustus-gene-0.34, maker-scaffold00917-augustus-gene-0.35,
maker-scaffold00922-augustus-gene-0.45, maker-scaffold00922-snap-gene-0.47, maker-scaffold00925-snap-gene-0.30, maker-scaffold00926-augustus-gene-0.23, maker-scaffold00926-augustus-gene-0.24, maker-scaffold00926-augustus-gene-0.27, maker-scaffold00927-augustus-gene-0.48, maker-scaffold00927-augustus-gene-0.49, maker-scaffold00927-augustus-gene-0.52, maker-scaffold00928-augustus-gene-0.33, maker-scaffold00929-augustus-gene-0.43, maker-scaffold00929-augustus-gene-0.44, maker-scaffold00930-snap-gene-0.36, maker-scaffold00931-augustus-gene-0.38, maker-scaffold00933-augustus-gene-0.38, maker-scaffold00933-snap-gene-0.44, maker-scaffold00933-snap-gene-0.45, maker-scaffold00934-augustus-gene-0.30, maker-scaffold00934-augustus-gene-0.32, maker-scaffold00935-augustus-gene-0.29, maker-scaffold00935-snap-gene-0.30, maker-scaffold00935-snap-gene-0.31, maker-scaffold00936-augustus-gene-0.37, maker-scaffold00936-snap-gene-0.42, maker-scaffold00936-snap-gene-0.44,
maker-scaffold00937-snap-gene-0.31, maker-scaffold00937-snap-gene-0.34, maker-scaffold00937-snap-gene-0.35, maker-scaffold00938-augustus-gene-0.32, maker-scaffold00938-augustus-gene-0.33, maker-scaffold00939-snap-gene-0.48, maker-scaffold00940-augustus-gene-0.40, maker-scaffold00941-augustus-gene-0.29, maker-scaffold00942-snap-gene-0.32, maker-scaffold00943-augustus-gene-0.27, maker-scaffold00944-augustus-gene-0.26, maker-scaffold00944-snap-gene-0.29, maker-scaffold00945-snap-gene-0.40, maker-scaffold00945-snap-gene-0.43, maker-scaffold00946-snap-gene-0.49, maker-scaffold00947-augustus-gene-0.36, maker-scaffold00947-snap-gene-0.37, maker-scaffold00948-augustus-gene-0.41, maker-scaffold00948-augustus-gene-0.43, maker-scaffold00948-snap-gene-0.47, maker-scaffold00949-augustus-gene-0.21, maker-scaffold00950-augustus-gene-0.28, maker-scaffold00950-snap-gene-0.33, maker-scaffold00952-augustus-gene-0.50, maker-scaffold00954-snap-gene-0.34,
maker-scaffold00955-snap-gene-0.27, maker-scaffold00955-snap-gene-0.28, maker-scaffold00959-snap-gene-0.49, maker-scaffold00960-snap-gene-0.41, maker-scaffold00960-snap-gene-0.43, maker-scaffold00960-snap-gene-0.44, maker-scaffold00962-augustus-gene-0.37, maker-scaffold00962-snap-gene-0.44, maker-scaffold00962-snap-gene-0.45, maker-scaffold00965-augustus-gene-0.44, maker-scaffold00970-augustus-gene-0.39, maker-scaffold00970-augustus-gene-0.41, maker-scaffold00970-snap-gene-0.46, maker-scaffold00971-augustus-gene-0.43, maker-scaffold00971-snap-gene-0.48, maker-scaffold00974-augustus-gene-0.31, maker-scaffold00978-augustus-gene-0.43, maker-scaffold00980-augustus-gene-0.35, maker-scaffold00980-snap-gene-0.41, maker-scaffold00983-augustus-gene-0.40, maker-scaffold00983-snap-gene-0.43, maker-scaffold00985-augustus-gene-0.41, maker-scaffold00986-snap-gene-0.34, maker-scaffold00988-augustus-gene-0.35, maker-scaffold00988-augustus-gene-0.37,
maker-scaffold00988-snap-gene-0.41, maker-scaffold00988-snap-gene-0.47, maker-scaffold00993-augustus-gene-0.56, maker-scaffold00995-augustus-gene-0.36, maker-scaffold00995-snap-gene-0.40, maker-scaffold00996-augustus-gene-0.39, maker-scaffold00996-augustus-gene-0.45, maker-scaffold00997-snap-gene-0.21, maker-scaffold00998-augustus-gene-0.28, maker-scaffold00999-augustus-gene-0.29, maker-scaffold01001-snap-gene-0.36, maker-scaffold01003-augustus-gene-0.44, maker-scaffold01004-augustus-gene-0.36, maker-scaffold01004-augustus-gene-0.39, maker-scaffold01005-augustus-gene-0.37, maker-scaffold01005-augustus-gene-0.38, maker-scaffold01007-augustus-gene-0.35, maker-scaffold01008-augustus-gene-0.41, maker-scaffold01008-augustus-gene-0.44, maker-scaffold01008-snap-gene-0.53, maker-scaffold01009-augustus-gene-0.44, maker-scaffold01011-augustus-gene-0.42, maker-scaffold01011-snap-gene-0.46, maker-scaffold01012-snap-gene-0.35, maker-scaffold01014-augustus-gene-0.39,
maker-scaffold01014-snap-gene-0.42, maker-scaffold01016-augustus-gene-0.34, maker-scaffold01017-augustus-gene-0.18, maker-scaffold01019-augustus-gene-0.30, maker-scaffold01019-snap-gene-0.37, maker-scaffold01020-snap-gene-0.40, maker-scaffold01021-snap-gene-0.51, maker-scaffold01023-augustus-gene-0.26, maker-scaffold01024-augustus-gene-0.32, maker-scaffold01025-snap-gene-0.36, maker-scaffold01026-snap-gene-0.32, maker-scaffold01027-augustus-gene-0.43, maker-scaffold01029-augustus-gene-0.33, maker-scaffold01030-augustus-gene-0.33, maker-scaffold01031-snap-gene-0.24, maker-scaffold01032-snap-gene-0.32, maker-scaffold01033-snap-gene-0.30, maker-scaffold01035-augustus-gene-0.33, maker-scaffold01035-snap-gene-0.37, maker-scaffold01036-augustus-gene-0.35, maker-scaffold01036-snap-gene-0.38, maker-scaffold01038-augustus-gene-0.44, maker-scaffold01039-augustus-gene-0.24, maker-scaffold01039-augustus-gene-0.26, maker-scaffold01039-snap-gene-0.36,
maker-scaffold01040-augustus-gene-0.26, maker-scaffold01041-augustus-gene-0.55, maker-scaffold01043-augustus-gene-0.22, maker-scaffold01043-augustus-gene-0.24, maker-scaffold01043-snap-gene-0.28, maker-scaffold01044-snap-gene-0.24, maker-scaffold01045-augustus-gene-0.31, maker-scaffold01045-augustus-gene-0.32, maker-scaffold01047-augustus-gene-0.41, maker-scaffold01048-snap-gene-0.31, maker-scaffold01048-snap-gene-0.32, maker-scaffold01049-augustus-gene-0.36, maker-scaffold01049-augustus-gene-0.37, maker-scaffold01049-augustus-gene-0.38, maker-scaffold01049-snap-gene-0.48, maker-scaffold01050-augustus-gene-0.27, maker-scaffold01051-augustus-gene-0.38, maker-scaffold01051-snap-gene-0.46, maker-scaffold01054-augustus-gene-0.40, maker-scaffold01056-augustus-gene-0.30, maker-scaffold01056-snap-gene-0.36, maker-scaffold01056-snap-gene-0.39, maker-scaffold01056-snap-gene-0.41, maker-scaffold01058-augustus-gene-1.14, maker-scaffold01058-snap-gene-0.35,
maker-scaffold01060-snap-gene-0.28, maker-scaffold01060-snap-gene-0.29, maker-scaffold01061-augustus-gene-0.30, maker-scaffold01061-snap-gene-0.32, maker-scaffold01062-augustus-gene-0.34, maker-scaffold01062-snap-gene-0.41, maker-scaffold01063-snap-gene-0.44, maker-scaffold01063-snap-gene-0.45, maker-scaffold01064-snap-gene-0.47, maker-scaffold01065-augustus-gene-0.42, maker-scaffold01065-augustus-gene-0.43, maker-scaffold01067-augustus-gene-0.41, maker-scaffold01068-augustus-gene-0.34, maker-scaffold01069-snap-gene-0.34, maker-scaffold01069-snap-gene-0.37, maker-scaffold01070-snap-gene-0.54, maker-scaffold01071-augustus-gene-0.31, maker-scaffold01071-snap-gene-0.32, maker-scaffold01072-augustus-gene-0.26, maker-scaffold01072-augustus-gene-0.28, maker-scaffold01072-snap-gene-0.37, maker-scaffold01073-augustus-gene-0.27, maker-scaffold01073-augustus-gene-0.28, maker-scaffold01073-augustus-gene-0.29, maker-scaffold01073-snap-gene-0.35,
maker-scaffold01074-augustus-gene-0.33, maker-scaffold01074-snap-gene-0.36, maker-scaffold01075-augustus-gene-0.44, maker-scaffold01075-snap-gene-0.49, maker-scaffold01079-snap-gene-0.44, maker-scaffold01081-augustus-gene-0.41, maker-scaffold01085-snap-gene-0.50, maker-scaffold01086-snap-gene-0.28, maker-scaffold01088-augustus-gene-0.25, maker-scaffold01088-augustus-gene-0.29, maker-scaffold01088-augustus-gene-0.31, maker-scaffold01088-snap-gene-0.34, maker-scaffold01089-augustus-gene-0.34, maker-scaffold01089-augustus-gene-0.36, maker-scaffold01089-snap-gene-0.46, maker-scaffold01090-augustus-gene-0.31, maker-scaffold01090-snap-gene-0.40, maker-scaffold01092-snap-gene-0.45, maker-scaffold01092-snap-gene-0.46, maker-scaffold01093-snap-gene-0.32, maker-scaffold01094-augustus-gene-0.34, maker-scaffold01094-snap-gene-0.36, maker-scaffold01095-augustus-gene-0.36, maker-scaffold01095-augustus-gene-0.37, maker-scaffold01097-augustus-gene-0.37,
maker-scaffold01097-augustus-gene-0.38, maker-scaffold01097-snap-gene-0.41, maker-scaffold01097-snap-gene-0.42, maker-scaffold01097-snap-gene-0.43, maker-scaffold01098-augustus-gene-0.31, maker-scaffold01098-augustus-gene-0.35, maker-scaffold01099-augustus-gene-0.42, maker-scaffold01099-augustus-gene-0.44, maker-scaffold01101-snap-gene-0.45, maker-scaffold01101-snap-gene-0.46, maker-scaffold01103-snap-gene-0.33, maker-scaffold01106-augustus-gene-0.44, maker-scaffold01107-augustus-gene-0.34, maker-scaffold01111-augustus-gene-0.32, maker-scaffold01111-snap-gene-0.43, maker-scaffold01114-augustus-gene-0.24, maker-scaffold01115-snap-gene-0.40, maker-scaffold01116-augustus-gene-0.32, maker-scaffold01116-augustus-gene-0.33, maker-scaffold01116-snap-gene-0.38, maker-scaffold01117-augustus-gene-0.28, maker-scaffold01117-augustus-gene-0.29, maker-scaffold01117-augustus-gene-0.30, maker-scaffold01118-snap-gene-0.43, maker-scaffold01120-snap-gene-0.36,
maker-scaffold01122-augustus-gene-0.40, maker-scaffold01122-snap-gene-0.46, maker-scaffold01123-augustus-gene-0.35, maker-scaffold01123-snap-gene-0.38, maker-scaffold01123-snap-gene-0.45, maker-scaffold01124-augustus-gene-0.23, maker-scaffold01125-augustus-gene-0.51, maker-scaffold01125-augustus-gene-0.52, maker-scaffold01125-snap-gene-0.54, maker-scaffold01125-snap-gene-0.55, maker-scaffold01126-snap-gene-0.35, maker-scaffold01127-augustus-gene-0.44, maker-scaffold01127-augustus-gene-0.45, maker-scaffold01127-augustus-gene-0.46, maker-scaffold01129-augustus-gene-0.37, maker-scaffold01129-augustus-gene-0.38, maker-scaffold01130-augustus-gene-0.30, maker-scaffold01132-augustus-gene-0.37, maker-scaffold01133-augustus-gene-0.28, maker-scaffold01135-snap-gene-0.35, maker-scaffold01136-augustus-gene-0.36, maker-scaffold01136-augustus-gene-0.39, maker-scaffold01138-augustus-gene-0.30, maker-scaffold01140-augustus-gene-0.37, maker-scaffold01141-augustus-gene-0.27,
maker-scaffold01142-snap-gene-0.32, maker-scaffold01143-augustus-gene-0.37, maker-scaffold01145-augustus-gene-0.26, maker-scaffold01145-augustus-gene-0.28, maker-scaffold01145-snap-gene-0.29, maker-scaffold01146-snap-gene-0.45, maker-scaffold01147-snap-gene-0.31, maker-scaffold01147-snap-gene-0.32, maker-scaffold01148-augustus-gene-0.37, maker-scaffold01148-augustus-gene-0.41, maker-scaffold01148-snap-gene-0.43, maker-scaffold01149-snap-gene-0.53, maker-scaffold01151-augustus-gene-0.29, maker-scaffold01152-snap-gene-0.16, maker-scaffold01153-snap-gene-0.42, maker-scaffold01154-augustus-gene-0.34, maker-scaffold01154-snap-gene-0.40, maker-scaffold01155-augustus-gene-0.30, maker-scaffold01155-snap-gene-0.34, maker-scaffold01157-augustus-gene-0.38, maker-scaffold01157-augustus-gene-0.39, maker-scaffold01157-snap-gene-0.41, maker-scaffold01158-snap-gene-0.23, maker-scaffold01162-augustus-gene-0.26, maker-scaffold01163-augustus-gene-0.28,
maker-scaffold01164-augustus-gene-0.29, maker-scaffold01165-snap-gene-0.37, maker-scaffold01166-snap-gene-0.32, maker-scaffold01166-snap-gene-0.33, maker-scaffold01169-snap-gene-0.36, maker-scaffold01170-augustus-gene-0.32, maker-scaffold01172-augustus-gene-0.39, maker-scaffold01172-snap-gene-0.42, maker-scaffold01174-augustus-gene-0.24, maker-scaffold01175-augustus-gene-0.32, maker-scaffold01176-snap-gene-0.39, maker-scaffold01176-snap-gene-0.40, maker-scaffold01177-snap-gene-0.41, maker-scaffold01178-augustus-gene-0.34, maker-scaffold01178-augustus-gene-0.36, maker-scaffold01179-augustus-gene-0.44, maker-scaffold01180-augustus-gene-0.32, maker-scaffold01180-snap-gene-0.37, maker-scaffold01181-snap-gene-0.48, maker-scaffold01181-snap-gene-0.52, maker-scaffold01184-augustus-gene-0.30, maker-scaffold01184-snap-gene-0.31, maker-scaffold01185-snap-gene-0.40, maker-scaffold01186-snap-gene-0.47, maker-scaffold01188-augustus-gene-0.29,
maker-scaffold01188-augustus-gene-0.31, maker-scaffold01188-snap-gene-0.34, maker-scaffold01188-snap-gene-0.36, maker-scaffold01189-augustus-gene-0.32, maker-scaffold01190-augustus-gene-0.30, maker-scaffold01190-snap-gene-0.34, maker-scaffold01191-snap-gene-0.53, maker-scaffold01193-augustus-gene-0.37, maker-scaffold01193-snap-gene-0.40, maker-scaffold01193-snap-gene-0.42, maker-scaffold01195-augustus-gene-0.32, maker-scaffold01197-snap-gene-0.46, maker-scaffold01198-augustus-gene-0.28, maker-scaffold01198-augustus-gene-0.31, maker-scaffold01198-snap-gene-0.34, maker-scaffold01199-augustus-gene-0.23, maker-scaffold01202-snap-gene-0.30, maker-scaffold01202-snap-gene-0.32, maker-scaffold01207-augustus-gene-0.37, maker-scaffold01209-augustus-gene-0.36, maker-scaffold01210-snap-gene-0.42, maker-scaffold01211-snap-gene-0.35, maker-scaffold01213-snap-gene-0.33, maker-scaffold01213-snap-gene-0.34, maker-scaffold01214-augustus-gene-0.34,
maker-scaffold01214-augustus-gene-0.37, maker-scaffold01214-snap-gene-0.38, maker-scaffold01215-augustus-gene-0.34, maker-scaffold01215-augustus-gene-0.36, maker-scaffold01216-snap-gene-0.33, maker-scaffold01216-snap-gene-0.35, maker-scaffold01217-snap-gene-0.28, maker-scaffold01218-augustus-gene-0.43, maker-scaffold01219-augustus-gene-0.21, maker-scaffold01220-snap-gene-0.26, maker-scaffold01221-augustus-gene-0.21, maker-scaffold01221-snap-gene-0.29, maker-scaffold01222-augustus-gene-0.37, maker-scaffold01222-snap-gene-0.45, maker-scaffold01223-augustus-gene-0.26, maker-scaffold01223-snap-gene-0.30, maker-scaffold01223-snap-gene-0.32, maker-scaffold01224-augustus-gene-0.27, maker-scaffold01225-snap-gene-0.42, maker-scaffold01226-augustus-gene-0.37, maker-scaffold01227-snap-gene-0.28, maker-scaffold01228-snap-gene-0.68, maker-scaffold01228-snap-gene-0.70, maker-scaffold01229-snap-gene-0.32, maker-scaffold01230-augustus-gene-0.21,
maker-scaffold01231-augustus-gene-0.22, maker-scaffold01232-augustus-gene-0.22, maker-scaffold01233-augustus-gene-0.29, maker-scaffold01234-augustus-gene-0.31, maker-scaffold01234-snap-gene-0.37, maker-scaffold01235-augustus-gene-0.24, maker-scaffold01238-augustus-gene-0.41, maker-scaffold01239-snap-gene-0.37, maker-scaffold01239-snap-gene-0.38, maker-scaffold01240-snap-gene-0.25, maker-scaffold01246-augustus-gene-0.27, maker-scaffold01247-snap-gene-0.40, maker-scaffold01249-snap-gene-0.38, maker-scaffold01251-augustus-gene-0.36, maker-scaffold01251-augustus-gene-0.37, maker-scaffold01252-augustus-gene-0.35, maker-scaffold01252-augustus-gene-0.42, maker-scaffold01252-snap-gene-0.49, maker-scaffold01253-augustus-gene-0.22, maker-scaffold01253-snap-gene-0.29, maker-scaffold01254-snap-gene-0.36, maker-scaffold01255-augustus-gene-0.26, maker-scaffold01255-snap-gene-0.33, maker-scaffold01256-snap-gene-0.31, maker-scaffold01257-augustus-gene-0.27,
maker-scaffold01258-snap-gene-0.32, maker-scaffold01259-augustus-gene-0.31, maker-scaffold01262-augustus-gene-0.34, maker-scaffold01263-augustus-gene-0.28, maker-scaffold01263-augustus-gene-0.29, maker-scaffold01263-snap-gene-0.34, maker-scaffold01264-augustus-gene-0.52, maker-scaffold01264-snap-gene-0.53, maker-scaffold01265-snap-gene-0.37, maker-scaffold01267-augustus-gene-0.32, maker-scaffold01268-augustus-gene-0.30, maker-scaffold01268-snap-gene-0.40, maker-scaffold01269-augustus-gene-0.37, maker-scaffold01269-augustus-gene-0.40, maker-scaffold01269-snap-gene-0.44, maker-scaffold01270-augustus-gene-0.31, maker-scaffold01271-augustus-gene-0.43, maker-scaffold01271-snap-gene-0.47, maker-scaffold01271-snap-gene-0.51, maker-scaffold01273-snap-gene-0.34, maker-scaffold01273-snap-gene-0.35, maker-scaffold01274-augustus-gene-0.32, maker-scaffold01276-augustus-gene-0.31, maker-scaffold01276-augustus-gene-0.33, maker-scaffold01276-snap-gene-0.37,
maker-scaffold01277-augustus-gene-0.21, maker-scaffold01279-augustus-gene-0.35, maker-scaffold01280-snap-gene-0.30, maker-scaffold01282-augustus-gene-0.46, maker-scaffold01283-augustus-gene-0.22, maker-scaffold01283-snap-gene-0.25, maker-scaffold01285-snap-gene-0.41, maker-scaffold01286-augustus-gene-0.15, maker-scaffold01286-snap-gene-0.17, maker-scaffold01286-snap-gene-0.18, maker-scaffold01287-augustus-gene-0.30, maker-scaffold01287-snap-gene-0.34, maker-scaffold01289-snap-gene-0.35, maker-scaffold01289-snap-gene-0.36, maker-scaffold01290-augustus-gene-0.18, maker-scaffold01290-augustus-gene-0.19, maker-scaffold01290-snap-gene-0.20, maker-scaffold01291-snap-gene-0.30, maker-scaffold01292-augustus-gene-0.26, maker-scaffold01292-snap-gene-0.31, maker-scaffold01292-snap-gene-0.33, maker-scaffold01295-augustus-gene-0.33, maker-scaffold01296-snap-gene-0.30, maker-scaffold01297-augustus-gene-0.35, maker-scaffold01298-augustus-gene-0.30,
maker-scaffold01298-snap-gene-0.31, maker-scaffold01298-snap-gene-0.33, maker-scaffold01299-augustus-gene-0.21, maker-scaffold01301-augustus-gene-0.22, maker-scaffold01301-augustus-gene-0.25, maker-scaffold01302-augustus-gene-0.35, maker-scaffold01304-snap-gene-0.31, maker-scaffold01305-augustus-gene-0.22, maker-scaffold01307-snap-gene-0.42, maker-scaffold01309-augustus-gene-0.31, maker-scaffold01310-snap-gene-0.18, maker-scaffold01311-augustus-gene-0.28, maker-scaffold01311-snap-gene-0.29, maker-scaffold01313-snap-gene-0.47, maker-scaffold01313-snap-gene-0.51, maker-scaffold01313-snap-gene-0.54, maker-scaffold01314-snap-gene-0.30, maker-scaffold01314-snap-gene-0.32, maker-scaffold01317-augustus-gene-0.28, maker-scaffold01317-augustus-gene-0.31, maker-scaffold01318-augustus-gene-0.33, maker-scaffold01318-augustus-gene-0.34, maker-scaffold01319-snap-gene-0.28, maker-scaffold01320-augustus-gene-0.36, maker-scaffold01323-snap-gene-0.38,
maker-scaffold01323-snap-gene-0.39, maker-scaffold01324-augustus-gene-0.42, maker-scaffold01325-snap-gene-0.35, maker-scaffold01326-snap-gene-0.28, maker-scaffold01329-augustus-gene-0.22, maker-scaffold01329-snap-gene-0.24, maker-scaffold01330-augustus-gene-0.27, maker-scaffold01330-snap-gene-0.36, maker-scaffold01330-snap-gene-0.38, maker-scaffold01330-snap-gene-0.39, maker-scaffold01331-augustus-gene-0.27, maker-scaffold01334-augustus-gene-0.31, maker-scaffold01334-snap-gene-0.33, maker-scaffold01338-snap-gene-0.40, maker-scaffold01338-snap-gene-0.45, maker-scaffold01341-snap-gene-0.49, maker-scaffold01341-snap-gene-0.53, maker-scaffold01342-augustus-gene-0.30, maker-scaffold01345-snap-gene-0.42, maker-scaffold01346-augustus-gene-0.28, maker-scaffold01346-snap-gene-0.32, maker-scaffold01349-augustus-gene-0.32, maker-scaffold01350-augustus-gene-0.28, maker-scaffold01350-augustus-gene-0.29, maker-scaffold01351-snap-gene-0.33,
maker-scaffold01352-augustus-gene-0.30, maker-scaffold01352-snap-gene-0.33, maker-scaffold01353-augustus-gene-0.37, maker-scaffold01353-augustus-gene-0.38, maker-scaffold01353-snap-gene-0.39, maker-scaffold01354-snap-gene-0.43, maker-scaffold01354-snap-gene-0.45, maker-scaffold01354-snap-gene-0.46, maker-scaffold01355-augustus-gene-0.27, maker-scaffold01355-augustus-gene-0.32, maker-scaffold01355-snap-gene-0.38, maker-scaffold01355-snap-gene-0.39, maker-scaffold01357-augustus-gene-0.45, maker-scaffold01357-augustus-gene-0.46, maker-scaffold01357-augustus-gene-0.48, maker-scaffold01359-snap-gene-0.42, maker-scaffold01360-snap-gene-0.40, maker-scaffold01361-augustus-gene-0.25, maker-scaffold01366-augustus-gene-0.25, maker-scaffold01366-snap-gene-0.27, maker-scaffold01366-snap-gene-0.28, maker-scaffold01367-augustus-gene-0.38, maker-scaffold01368-snap-gene-0.31, maker-scaffold01368-snap-gene-0.32, maker-scaffold01371-snap-gene-0.38,
maker-scaffold01372-augustus-gene-0.33, maker-scaffold01372-augustus-gene-0.34, maker-scaffold01372-snap-gene-0.35, maker-scaffold01373-augustus-gene-0.36, maker-scaffold01373-snap-gene-0.38, maker-scaffold01375-snap-gene-0.42, maker-scaffold01376-snap-gene-0.41, maker-scaffold01377-snap-gene-0.34, maker-scaffold01378-snap-gene-0.29, maker-scaffold01379-snap-gene-0.47, maker-scaffold01380-snap-gene-0.37, maker-scaffold01385-augustus-gene-0.28, maker-scaffold01385-augustus-gene-0.29, maker-scaffold01385-snap-gene-0.34, maker-scaffold01386-augustus-gene-0.48, maker-scaffold01387-snap-gene-0.34, maker-scaffold01388-augustus-gene-0.38, maker-scaffold01389-augustus-gene-0.37, maker-scaffold01390-augustus-gene-0.32, maker-scaffold01391-augustus-gene-0.14, maker-scaffold01393-augustus-gene-0.17, maker-scaffold01394-snap-gene-0.34, maker-scaffold01395-augustus-gene-0.34, maker-scaffold01395-snap-gene-0.46, maker-scaffold01396-augustus-gene-0.23,
maker-scaffold01397-augustus-gene-0.39, maker-scaffold01397-augustus-gene-0.40, maker-scaffold01397-augustus-gene-0.41, maker-scaffold01398-augustus-gene-0.30, maker-scaffold01398-snap-gene-0.37, maker-scaffold01398-snap-gene-0.40, maker-scaffold01400-augustus-gene-0.25, maker-scaffold01400-snap-gene-0.26, maker-scaffold01401-snap-gene-0.24, maker-scaffold01402-snap-gene-0.54, maker-scaffold01403-augustus-gene-0.29, maker-scaffold01403-snap-gene-0.34, maker-scaffold01404-augustus-gene-0.39, maker-scaffold01404-augustus-gene-0.40, maker-scaffold01404-snap-gene-0.47, maker-scaffold01405-snap-gene-0.33, maker-scaffold01409-augustus-gene-0.40, maker-scaffold01409-augustus-gene-0.41, maker-scaffold01409-snap-gene-0.42, maker-scaffold01410-augustus-gene-0.39, maker-scaffold01410-snap-gene-0.44, maker-scaffold01411-snap-gene-0.52, maker-scaffold01412-snap-gene-0.12, maker-scaffold01412-snap-gene-0.13, maker-scaffold01418-snap-gene-0.34,
maker-scaffold01419-snap-gene-0.32, maker-scaffold01422-augustus-gene-0.24, maker-scaffold01423-augustus-gene-0.29, maker-scaffold01424-augustus-gene-0.36, maker-scaffold01424-snap-gene-0.39, maker-scaffold01425-snap-gene-0.49, maker-scaffold01425-snap-gene-0.51, maker-scaffold01425-snap-gene-0.52, maker-scaffold01425-snap-gene-0.54, maker-scaffold01425-snap-gene-0.55, maker-scaffold01427-augustus-gene-0.22, maker-scaffold01427-snap-gene-0.30, maker-scaffold01427-snap-gene-0.31, maker-scaffold01430-augustus-gene-0.41, maker-scaffold01430-snap-gene-0.46, maker-scaffold01430-snap-gene-0.49, maker-scaffold01431-augustus-gene-0.23, maker-scaffold01432-snap-gene-0.45, maker-scaffold01436-augustus-gene-0.22, maker-scaffold01436-augustus-gene-0.28, maker-scaffold01436-snap-gene-0.30, maker-scaffold01436-snap-gene-0.32, maker-scaffold01437-augustus-gene-0.26, maker-scaffold01438-augustus-gene-0.23, maker-scaffold01438-augustus-gene-0.24,
maker-scaffold01440-augustus-gene-0.31, maker-scaffold01440-snap-gene-0.32, maker-scaffold01441-augustus-gene-0.28, maker-scaffold01441-snap-gene-0.32, maker-scaffold01442-augustus-gene-0.24, maker-scaffold01442-augustus-gene-0.27, maker-scaffold01442-snap-gene-0.28, maker-scaffold01444-augustus-gene-0.20, maker-scaffold01444-snap-gene-0.25, maker-scaffold01446-augustus-gene-0.39, maker-scaffold01447-augustus-gene-0.27, maker-scaffold01448-augustus-gene-0.20, maker-scaffold01448-snap-gene-0.26, maker-scaffold01448-snap-gene-0.27, maker-scaffold01449-snap-gene-0.25, maker-scaffold01451-snap-gene-0.31, maker-scaffold01452-augustus-gene-0.28, maker-scaffold01453-snap-gene-0.32, maker-scaffold01455-snap-gene-0.45, maker-scaffold01456-snap-gene-0.35, maker-scaffold01457-snap-gene-0.47, maker-scaffold01459-augustus-gene-0.17, maker-scaffold01459-snap-gene-0.19, maker-scaffold01459-snap-gene-0.22, maker-scaffold01460-augustus-gene-0.26
